Biosynthesis of various antibiotics - Streptomyces atratus
KEGG pathway sata00998
Organism: Streptomyces atratus (Prokaryotes > Bacteria > Actinomycetota > Streptomyces)
Projected from a reference pathway through KEGG orthologs, so not all of it need apply to this organism.
Only part of this genome's gene assignments is listed here.
Class: Metabolism > Biosynthesis of other secondary metabolites

## Reactions
* Phosphoenolpyruvate <=> 3-Phosphonopyruvate (R00661, EC 5.4.2.9). Catalysed by phosphoenolpyruvate phosphomutase: C5746_04685.
* 1-Deoxypentalenate => Pentalenate. 1-Deoxypentalenate + Reduced ferredoxin + Oxygen <=> Pentalenate + Oxidized ferredoxin + H2O (R10158, EC 1.14.15.11). Catalysed by pentalenic acid synthase: C5746_37845.
* O-Phospho-L-serine => N-[(2S)-2-Amino-2-carboxyethyl]-L-glutamate. O-Phospho-L-serine + L-Glutamate <=> N-[(2S)-2-Amino-2-carboxyethyl]-L-glutamate + Orthophosphate (R11705, EC 2.5.1.140). Catalysed by N-(2-amino-2-carboxyethyl)-L-glutamate synthase: C5746_01615, C5746_04200, C5746_37620, C5746_38435, C5746_40320.
